A KEGG organism pathway
Organism: Enterococcus rotai (Prokaryotes > Bacteria > Bacilli > Enterococcus)
Projected from a reference pathway through KEGG orthologs, so not all of it need apply to this organism.
Only part of this genome's gene assignments is listed here.

## Reactions
Acetyl-CoA <=> Acetyl phosphate. Acetyl-CoA + Orthophosphate <=> CoA + Acetyl phosphate (R00230, EC 2.3.1.8). Catalysed by phosphate acetyltransferase: eutD (ATZ35_08725); putative phosphotransacetylase: ATZ35_14925.

This pathway is Taurine and hypotaurine metabolism - Enterococcus rotai.
KEGG pathway erx00430
Class: Metabolism > Metabolism of other amino acids

## Modules complete in this genome
Phosphate acetyltransferase-acetate kinase pathway, acetyl-CoA => acetate (M00579)
